One subsystem of Path2Models BMID000000142164, a genome-scale metabolic model of Sphingomonas sp. MM-1: 1 reaction and 3 genes.
The model assigns no subsystems; reactions are grouped by the KEGG pathway of their KEGG reaction, so a group may be only a fragment of its pathway. Arrows are two-way because the pipeline did not curate directions.

- 2 H(+) + urea + H2O ⇌ CO(2) + 2 NH4(+) in the intracellular. Urea amidohydrolase (EC 3.5.1.5), encoded by G432_07345 or G432_07350 or G432_07355. KEGG R00131.

Genes: G432_07345, G432_07350, G432_07355

Subsystem: Atrazine degradation